Choline biosynthesis III

Organism: Eucalyptus grandis
Source: Plant Reactome R-EGR-1119276; GO: choline biosynthetic process (GO:0042425)

Inferred computationally, by protein orthology, from the curated rice pathway; names of forms and residue numbers follow that pathway's proteins.

Part of: Fatty acid and lipid metabolism

Steps in order:

Step 1: phosphoryl-choline+CTP->CDP-choline+diphosphate
Equation: ChoP + CTP => CDP-Cho + PPi
Takes place in: cytosol
Enzyme or catalyst: Homologues of choline-phosphate cytidylyltransferase, choline-phosphate cytidylyltransferase activity (EC 2.7.7.15)
Where:
  ChoP = phosphocholine
  CDP-Cho = CDP-choline
  Homologues of choline-phosphate cytidylyltransferase = any of LOC104440610, LOC104433699
Follows, from another pathway: Choline biosynthesis I
Followed by: step 2

Step 2: CDP-choline+1,2-diacylglycerol->phosphatidylcholine+CMP
Equation: DAG + CDP-Cho => PC + CMP
Takes place in: cytosol
Enzyme or catalyst: LOC104453854, diacylglycerol cholinephosphotransferase activity (EC 2.7.8.2)
Where:
  DAG = 1,2-diacyl-sn-glycerol
  PC = 1,2-diacyl-sn-glycero-3-phosphocholine
  CMP = cytidine 5'-monophosphate(2-)
Followed by: step 3

Step 3: phosphatidylcholine+H2O->choline+1,2-diacylglycerol-3-phosphate
Equation: PC [cytosol] + H2O => PA [cytosol] + Cho [cytosol]
Enzyme or catalyst: phospholipase D [cytosol], D-type glycerophospholipase activity (EC 3.1.4.4)
Where:
  PA = phosphatidate(2-)
  Cho = choline
  phospholipase D = any of Homologues of phospholipase D, LOC104423030
  Homologues of phospholipase D = any of LOC104419611, LOC104450435, LOC104419612, LOC104419613

Members (10): LOC104419611, LOC104419612, LOC104419613, LOC104423030, LOC104433699, LOC104438541, LOC104440610, LOC104450435, LOC104450554, LOC104453854